Pathway: Ribosome - Thermococcus argininiproducens
KEGG pathway thei03010
Organism: Thermococcus argininiproducens (Prokaryotes > Archaea > Methanobacteriota > Thermococcus)
Derived from the reference map by orthology, which does not show that the pathway is active here.
Class: Genetic Information Processing > Translation

[Genes]
  K1720_03650: 16S ribosomal RNA [K01977]
  K1720_03660: 23S ribosomal RNA [K01980]
  rrf (K1720_10090): 5S ribosomal RNA [K01985]
  rrf (K1720_10575): 5S ribosomal RNA [K01985]
  K1720_09440: 30S ribosomal protein S3ae [K02984]
  K1720_04630: 30S ribosomal protein S4e [K02987]
  K1720_06750: 30S ribosomal protein S6e [K02991]
  K1720_09910: 30S ribosomal protein S8e [K02995]
  K1720_00660: 30S ribosomal protein S17e [K02962]
  K1720_05755: 30S ribosomal protein S19e [K02966]
  K1720_03205: 30S ribosomal protein S24e [K02974]
  K1720_05960: 30S ribosomal protein S27e [K02978]
  K1720_03210: 30S ribosomal protein S27ae [K02977]
  K1720_05210: 30S ribosomal protein S28e [K02979]
  rpsB (K1720_04800): 30S ribosomal protein S2 [K02967]
  K1720_04595: 30S ribosomal protein S3 [K02982]
  K1720_04745: 30S ribosomal protein S4 [K02986]
  rpsE (K1720_04670): 30S ribosomal protein S5 [K02988]
  K1720_05050: 30S ribosomal protein S7 [K02992]
  K1720_04645: 30S ribosomal protein S8 [K02994]
  K1720_04775: 30S ribosomal protein S9 [K02996]
  rpsJ (K1720_00125): 30S ribosomal protein S10 [K02946]
  K1720_04750: 30S ribosomal protein S11 [K02948]
  K1720_05045: 30S ribosomal protein S12 [K02950]
  K1720_04740: 30S ribosomal protein S13 [K02952]
  K1720_04640: 30S ribosomal protein S14 [K02954]
  K1720_09455: 30S ribosomal protein S15 [K02956]
  K1720_04615: 30S ribosomal protein S17 [K02961]
  K1720_04585: 30S ribosomal protein S19 [K02965]
  rpl4p (K1720_04570): 50S ribosomal protein L4 [K02930]
  rpl7ae (K1720_05205): 50S ribosomal protein L7Ae [K02936]
  K1720_00090: 50S ribosomal protein L16 [K02866]
  K1720_04710: 50S ribosomal protein L14e [K02875]
  K1720_08990: 50S ribosomal protein L15e [K02877]
  K1720_04765: 50S ribosomal protein L18e [K02883]
  K1720_06340: 50S ribosomal protein L18a [K02944]
  K1720_04660: 50S ribosomal protein L19e [K02885]
  K1720_06095: 50S ribosomal protein L21e [K02889]
  K1720_05215: 50S ribosomal protein L24 [K02896]
  K1720_05035: 50S ribosomal protein L30e [K02908]
  K1720_06330: 50S ribosomal protein L31e [K02910]
  K1720_04655: 50S ribosomal protein L32e [K02912]
  K1720_04700: 50S ribosomal protein L34e [K02915]
  K1720_05720: 50S ribosomal protein L35ae [K02917]
  K1720_05700: 50S ribosomal protein L37e [K02922]
  K1720_09840: 50S ribosomal protein L37ae [K02921]
  K1720_06325: 50S ribosomal protein L39e [K02924]
  K1720_05125: 50S ribosomal protein L40e [K02927]
  K1720_05955: 50S ribosomal protein L44e [K02929]
  K1720_04970: 50S ribosomal protein L1 [K02863]
  K1720_04580: 50S ribosomal protein L2 [K02886]
  K1720_04565: 50S ribosomal protein L3 [K02906]
  K1720_04635: 50S ribosomal protein L5 [K02931]
  K1720_04650: 50S ribosomal protein L6 [K02933]
  K1720_04975: 50S ribosomal protein L10 [K02864]
  K1720_04965: 50S ribosomal protein L11 [K02867]
  rpl12p (K1720_04980): 50S ribosomal protein P1 [K02869]
  rplM (K1720_04770): 50S ribosomal protein L13 [K02871]
  K1720_04620: 50S ribosomal protein L14 [K02874]
  K1720_04680: 50S ribosomal protein L15 [K02876]
  K1720_04665: 50S ribosomal protein L18 [K02881]
  rplV (K1720_04590): 50S ribosomal protein L22 [K02890]
  K1720_04575: 50S ribosomal protein L23 [K02892]
  rplX (K1720_04625): 50S ribosomal protein L24 [K02895]
  rpmC (K1720_04600): 50S ribosomal protein L29 [K02904]
  K1720_04675: 50S ribosomal protein L30 [K02907]
